AGORA2 Fusicatenibacter saccharivorans ERR1022307: Glycolysis/gluconeogenesis
Organism: Fusicatenibacter saccharivorans ERR1022307
27 reactions and 27 genes.

reaction | equation | compartment | EC | gene rule | PMID
6PHBG: 6-phospho-beta-glucosidase | H2O + Salicin 6-phosphate -> 2-(Hydroxymethyl)phenol + D-Glucose 6-phosphate | cytosol | 3.2.1.86 | - | -
G6PI: alpha-D-Glucose 6-phosphate ketol-isomerase | D-Glucose 6-phosphate <-> beta-D-glucose 6-phosphate | cytosol | 5.3.1.9 | ERR1022307.contigs.RAST.CDS.1403 | -
G6PI3: beta-D-Glucose 6-phosphate ketol-isomerase | beta-D-glucose 6-phosphate <-> D-Fructose 6-phosphate | cytosol | 5.3.1.9 | ERR1022307.contigs.RAST.CDS.1403 | -
PFK: Phosphofructokinase | ATP + D-Fructose 6-phosphate -> ADP + D-Fructose 1,6-bisphosphate + H+ | cytosol | 2.7.1.11 | ERR1022307.contigs.RAST.CDS.2413 or ERR1022307.contigs.RAST.CDS.1734 or ERR1022307.contigs.RAST.CDS.1402 | -
FBA: Fructose-Bisphosphate Aldolase | D-Fructose 1,6-bisphosphate <-> Dihydroxyacetone phosphate + Glyceraldehyde 3-phosphate | cytosol | 4.1.2.13 | ERR1022307.contigs.RAST.CDS.2676 | -
TPI: Triose-Phosphate Isomerase | Dihydroxyacetone phosphate <-> Glyceraldehyde 3-phosphate | cytosol | 5.3.1.1 | ERR1022307.contigs.RAST.CDS.2246 | -
GAPD: Glyceraldehyde-3-Phosphate Dehydrogenase | Glyceraldehyde 3-phosphate + NAD+ + phosphate <-> 3-Phospho-D-glyceroyl phosphate + H+ + NADH | cytosol | 1.2.1.12, 1.2.1.59 | ERR1022307.contigs.RAST.CDS.2244 | -
ACYP: Acylphosphatase | 3-Phospho-D-glyceroyl phosphate + H2O -> 3-Phospho-D-glycerate + H+ + phosphate | cytosol | 3.6.1.7 | ERR1022307.contigs.RAST.CDS.1999 | -
PGK: Phosphoglycerate Kinase | 3-Phospho-D-glycerate + ATP <-> 3-Phospho-D-glyceroyl phosphate + ADP | cytosol | 2.7.2.3 | ERR1022307.contigs.RAST.CDS.2245 | -
PGM: Phosphoglycerate Mutase | D-Glycerate 2-phosphate <-> 3-Phospho-D-glycerate | cytosol | 5.4.2.1, 5.4.2.11, 5.4.2.12 | ERR1022307.contigs.RAST.CDS.2250 | -
FBP: Fructose-Bisphosphatase | D-Fructose 1,6-bisphosphate + H2O -> D-Fructose 6-phosphate + phosphate | cytosol | 3.1.3.11 | ERR1022307.contigs.RAST.CDS.3481 | -
PGI: Glucose-6-Phosphate Isomerase | D-Glucose 6-phosphate <-> D-Fructose 6-phosphate | cytosol | 5.3.1.9 | ERR1022307.contigs.RAST.CDS.1403 | -
PGMT: Phosphoglucomutase | D-Glucose 1-phosphate <-> D-Glucose 6-phosphate | cytosol | 5.4.2.2, 5.4.2.5, 5.4.2.8 | - | -
ALCD2x: alcohol dehydrogenase (ethanol) | Ethanol + NAD+ <-> Acetaldehyde + H+ + NADH | cytosol | 1.1.1.1, 1.1.1.71 | ERR1022307.contigs.RAST.CDS.1162 or ERR1022307.contigs.RAST.CDS.2944 or ERR1022307.contigs.RAST.CDS.1465 | -
ALDD2x: Aldehyde Dehydrogenase (Acetaldehyde, NAD) | Acetaldehyde + H2O + NAD+ -> Acetate + 2 H+ + NADH | cytosol | 1.2.1.3, 1.2.1.5 | ERR1022307.contigs.RAST.CDS.502 | -
ACS: Acetyl Coenzyme A Synthetase | Acetate + ATP + CoA -> Acetyl-CoA + AMP + Diphosphate | cytosol | 6.2.1.1 | - | -
ENO: Enolase | D-Glycerate 2-phosphate <-> H2O + Phosphoenolpyruvate | cytosol | 4.2.1.11 | ERR1022307.contigs.RAST.CDS.2252 or ERR1022307.contigs.RAST.CDS.1155 | -
PYK: Pyruvate Kinase | ADP + H+ + Phosphoenolpyruvate -> ATP + Pyruvate | cytosol | 2.7.1.40 | ERR1022307.contigs.RAST.CDS.521 | -
LDH_L: L-Lactate Dehydrogenase | L-lactate + NAD+ <-> H+ + NADH + Pyruvate | cytosol | 1.1.1.27 | ERR1022307.contigs.RAST.CDS.2170 | -
PPDK: Pyruvate,phosphate dikinase. | ATP + phosphate + Pyruvate -> AMP + H+ + Phosphoenolpyruvate + Diphosphate | cytosol | 2.7.9.1 | ERR1022307.contigs.RAST.CDS.2152 | -
FRUK: fructose-1-phosphate kinase | ATP + D-Fructose 1-phosphate -> ADP + D-Fructose 1,6-bisphosphate + H+ | cytosol | 2.7.1.56 | unknown gene and ERR1022307.contigs.RAST.CDS.2467 | -
GALM1r: aldose 1-epimerase (glucose), reversible | beta D-glucose <-> D-glucose | cytosol | 5.1.3.3 | ERR1022307.contigs.RAST.CDS.2348 | -
HEX1: Hexokinase (D-Glucose:ATP) | ATP + D-glucose -> ADP + D-Glucose 6-phosphate + H+ | cytosol | 2.7.1.1, 2.7.1.2 | ERR1022307.contigs.RAST.CDS.3017 | -
GLGC: glucose-1-phosphate adenylyltransferase | ATP + D-Glucose 1-phosphate + H+ -> ADP alpha-D-glucoside(2-) + Diphosphate | cytosol | 2.7.7.27 | (ERR1022307.contigs.RAST.CDS.1836 or ERR1022307.contigs.RAST.CDS.2050 or ERR1022307.contigs.RAST.CDS.1835) and ERR1022307.contigs.RAST.CDS.2051 | -
HEXb: ATPD-glucose 6-phosphotransferase | ATP + beta D-glucose -> ADP + beta-D-glucose 6-phosphate + H+ | cytosol | 2.7.1.1 | ERR1022307.contigs.RAST.CDS.3017 | -
PFK_2: Phosphofructokinase | ATP + D-Tagatose 6-phosphate -> ADP + H+ + D-Tagatose 1,6-biphosphate | cytosol | 2.7.1.11 | (ERR1022307.contigs.RAST.CDS.2467 and unknown gene) or (ERR1022307.contigs.RAST.CDS.1734 or ERR1022307.contigs.RAST.CDS.1402 or ERR1022307.contigs.RAST.CDS.2413) | -
r0392: D-Glyceraldehyde:NAD+ Oxidoreductase Ec:1.2.1.3 | D-Glyceraldehyde + H2O + NAD+ <-> D-glycerate + 2 H+ + NADH | cytosol | 1.2.1.3 | ERR1022307.contigs.RAST.CDS.502 | -

Genes: ERR1022307.contigs.RAST.CDS.1999, ERR1022307.contigs.RAST.CDS.1162, ERR1022307.contigs.RAST.CDS.2944, ERR1022307.contigs.RAST.CDS.1465, ERR1022307.contigs.RAST.CDS.502, ERR1022307.contigs.RAST.CDS.2252, ERR1022307.contigs.RAST.CDS.1155, ERR1022307.contigs.RAST.CDS.2676, ERR1022307.contigs.RAST.CDS.3481, ERR1022307.contigs.RAST.CDS.2467, ERR1022307.contigs.RAST.CDS.1403, ERR1022307.contigs.RAST.CDS.2348, ERR1022307.contigs.RAST.CDS.2244, ERR1022307.contigs.RAST.CDS.1836, ERR1022307.contigs.RAST.CDS.2050, ERR1022307.contigs.RAST.CDS.1835, ERR1022307.contigs.RAST.CDS.2051, ERR1022307.contigs.RAST.CDS.3017, ERR1022307.contigs.RAST.CDS.2170, ERR1022307.contigs.RAST.CDS.2413, ERR1022307.contigs.RAST.CDS.1734, ERR1022307.contigs.RAST.CDS.1402, ERR1022307.contigs.RAST.CDS.2245, ERR1022307.contigs.RAST.CDS.2250, ERR1022307.contigs.RAST.CDS.2152, ERR1022307.contigs.RAST.CDS.521, ERR1022307.contigs.RAST.CDS.2246